Phosphatidylinositol phosphate biosynthesis in Marmota marmota marmota

Class: Phospholipid metabolism. Proteins placed by automatic annotation (unreviewed entries).

Member: phosphatidylinositol-4,5-bisphosphate 3-kinase (EC 2.7.1.153); non-specific serine/threonine protein kinase (EC 2.7.11.1); phosphatidylinositol 3-kinase (EC 2.7.1.137); phosphatidylinositol-4-phosphate 3-kinase (EC 2.7.1.154). Genes: PIK3CG (A0A8C5ZSS7)
  a 1,2-diacyl-sn-glycero-3-phospho-(1D-myo-inositol-4,5-bisphosphate) + ATP = a 1,2-diacyl-sn-glycero-3-phospho-(1D-myo-inositol-3,4,5-trisphosphate) + ADP + H(+) [RHEA:21292]
  L-seryl-[protein] + ATP = O-phospho-L-seryl-[protein] + ADP + H(+) [RHEA:17989]
  a 1,2-diacyl-sn-glycero-3-phospho-(1D-myo-inositol) + ATP = a 1,2-diacyl-sn-glycero-3-phospho-(1D-myo-inositol-3-phosphate) + ADP + H(+) [RHEA:12709]
  a 1,2-diacyl-sn-glycero-3-phospho-(1D-myo-inositol 4-phosphate) + ATP = a 1,2-diacyl-sn-glycero-3-phospho-(1D-myo-inositol-3,4-bisphosphate) + ADP + H(+) [RHEA:18373]
Member: phosphatidylinositol-4,5-bisphosphate 3-kinase (EC 2.7.1.153); non-specific serine/threonine protein kinase (EC 2.7.11.1). Genes: PIK3CB (A0A8C5ZXV9)
  a 1,2-diacyl-sn-glycero-3-phospho-(1D-myo-inositol-4,5-bisphosphate) + ATP = a 1,2-diacyl-sn-glycero-3-phospho-(1D-myo-inositol-3,4,5-trisphosphate) + ADP + H(+) [RHEA:21292]
  L-seryl-[protein] + ATP = O-phospho-L-seryl-[protein] + ADP + H(+) [RHEA:17989]
  1-octadecanoyl-2-(5Z,8Z,11Z,14Z)-eicosatetraenoyl-sn-glycero-3-phospho-1D-myo-inositol 4,5-bisphosphate + ATP = 1-octadecanoyl-2-(5Z,8Z,11Z,14Z-eicosatetraenoyl)-sn-glycero-3-phospho-(1D-myo-inositol 3,4,5-triphosphate) + ADP + H(+) [RHEA:43396]
Member: phosphatidylinositol-4,5-bisphosphate 3-kinase (EC 2.7.1.153); non-specific serine/threonine protein kinase (EC 2.7.11.1); phosphatidylinositol 3-kinase (EC 2.7.1.137). Genes: PIK3CA (A0A8C5YV47)
  a 1,2-diacyl-sn-glycero-3-phospho-(1D-myo-inositol-4,5-bisphosphate) + ATP = a 1,2-diacyl-sn-glycero-3-phospho-(1D-myo-inositol-3,4,5-trisphosphate) + ADP + H(+) [RHEA:21292]
  L-seryl-[protein] + ATP = O-phospho-L-seryl-[protein] + ADP + H(+) [RHEA:17989]
  1-octadecanoyl-2-(5Z,8Z,11Z,14Z)-eicosatetraenoyl-sn-glycero-3-phospho-1D-myo-inositol 4,5-bisphosphate + ATP = 1-octadecanoyl-2-(5Z,8Z,11Z,14Z-eicosatetraenoyl)-sn-glycero-3-phospho-(1D-myo-inositol 3,4,5-triphosphate) + ADP + H(+) [RHEA:43396]
  a 1,2-diacyl-sn-glycero-3-phospho-(1D-myo-inositol) + ATP = a 1,2-diacyl-sn-glycero-3-phospho-(1D-myo-inositol-3-phosphate) + ADP + H(+) [RHEA:12709]
  1,2-dioctanoyl-sn-glycero-3-phospho-(1D-myo-inositol-4,5-bisphosphate) + ATP = 1,2-dioctanoyl-sn-glycero-3-phospho-(1D-myo-inositol-3,4,5-trisphosphate) + ADP + H(+) [RHEA:55632]
Member: phosphatidylinositol-4,5-bisphosphate 3-kinase (EC 2.7.1.153); phosphatidylinositol 3-kinase (EC 2.7.1.137). Genes: Pik3cd (A0A8C6EW75)
  a 1,2-diacyl-sn-glycero-3-phospho-(1D-myo-inositol-4,5-bisphosphate) + ATP = a 1,2-diacyl-sn-glycero-3-phospho-(1D-myo-inositol-3,4,5-trisphosphate) + ADP + H(+) [RHEA:21292]
  1-octadecanoyl-2-(5Z,8Z,11Z,14Z)-eicosatetraenoyl-sn-glycero-3-phospho-1D-myo-inositol 4,5-bisphosphate + ATP = 1-octadecanoyl-2-(5Z,8Z,11Z,14Z-eicosatetraenoyl)-sn-glycero-3-phospho-(1D-myo-inositol 3,4,5-triphosphate) + ADP + H(+) [RHEA:43396]
  a 1,2-diacyl-sn-glycero-3-phospho-(1D-myo-inositol) + ATP = a 1,2-diacyl-sn-glycero-3-phospho-(1D-myo-inositol-3-phosphate) + ADP + H(+) [RHEA:12709]
